L-phenylalanine degradation in Phyllobacterium endophyticum

Class: Amino-acid degradation. Proteins placed by automatic annotation (unreviewed entries).

Sub-pathway: acetoacetate and fumarate from L-phenylalanine
Step 1 of 6: phenylalanine 4-monooxygenase (EC 1.14.16.1). Genes: phhA (CU100_03890, A0A2P7B0B3)
  (6R)-L-erythro-5,6,7,8-tetrahydrobiopterin + L-phenylalanine + O2 = (4aS,6R)-4a-hydroxy-L-erythro-5,6,7,8-tetrahydrobiopterin + L-tyrosine [RHEA:20273]
Step 4 of 6: homogentisate 1,2-dioxygenase (EC 1.13.11.5). Genes: hmgA (CU100_16260, A0A2P7ARL9)
  homogentisate + O2 = 4-maleylacetoacetate + H(+) [RHEA:15449]
